# Two-component system - Serpentinimonas maccroryi
KEGG pathway cbab02020
Organism: Serpentinimonas maccroryi (Prokaryotes > Bacteria > Betaproteobacteria > Serpentinimonas)
Projected from a reference pathway through KEGG orthologs, so not all of it need apply to this organism.
Class: Environmental Information Processing > Signal transduction

Two-component signal transduction systems enable bacteria to sense, respond, and adapt to changes in their environment or in their intracellular state. Each two-component system consists of a sensor protein-histidine kinase (HK) and a response regulator (RR). In the prototypical two-component pathway, the sensor HK phosphorylates its own conserved His residue in response to a signal(s) in the environment. Subsequently, the phosphoryl group of HK is transferred onto a specific Asp residue on the RR. The activated RR can then effect changes in cellular physiology, often by regulating gene expression. Two-component pathways thus often enable cells to sense and respond to stimuli by inducing changes in transcription.

Interactions and regulation (reference wiring, genes placed by orthology):
- Key: -> activation, -| inhibition, => induced expression, =| repressed expression, --- binding, -+- dissociation, ..> indirect effect, -/- lost interaction, ... state change.
- Orthophosphate is linked to SMCB_1137 [phoR] (relation type not given)
- SMCB_1137 [phoR] -> SMCB_1138 [phoB]; SMCB_1460 [phoB1] (phosphorylation)
- SMCB_1138 [phoB] => SMCB_0234 [ALP]
- SMCB_1460 [phoB1] => SMCB_0234 [ALP]
- Nitrate/Nitrite is linked to SMCB_0097 [narX] (relation type not given)
- SMCB_0097 [narX] -> SMCB_0096 [narL] (phosphorylation)
- SMCB_0096 [narL] => SMCB_0091 [narG]; narH; SMCB_0089 [narJ]; SMCB_0088 [narI]
- Potassium cation is linked to SMCB_0416 [envZ] (relation type not given)
- SMCB_0416 [envZ] -> ompR (phosphorylation)
- SMCB_0846 [tctE] -> SMCB_0847 [tctD] (phosphorylation)
- SMCB_0847 [tctD] => SMCB_1919 [tctA] group (SMCB_1919 [tctA], SMCB_0850 [tctA], SMCB_0158 [tctA], SMCB_0924 [tctA]); SMCB_0849 [tctB]/SMCB_1920 [tctB]/SMCB_0925 [tctB]; tctC/SMCB_1921 [tctC]
- SMCB_1122 [glnD] -> SMCB_1496 [glnB]
- SMCB_1496 [glnB] -> SMCB_0182 [glnL]
- SMCB_0182 [glnL] -> SMCB_0183 [glnG] (phosphorylation)
- SMCB_0183 [glnG] => SMCB_2224 [glnA]/SMCB_0180 [glnA]
- Nitrogen is linked to SMCB_0182 [glnL] and SMCB_1979 [ntrY] (relation type not given)
- SMCB_1979 [ntrY] -> SMCB_1978 [ntrX] (phosphorylation)
- SMCB_1467 [pilS] -> the complex of SMCB_1470 [pilR] + SMCB_2182 [rpoN] (phosphorylation)
- the complex of SMCB_1470 [pilR] + SMCB_2182 [rpoN] => SMCB_0475 [pilA]
- Hydrogen is linked to the complex of SMCB_2315 [hupU] + SMCB_2316 [hupV] (relation type not given)
- the complex of SMCB_2315 [hupU] + SMCB_2316 [hupV] -> SMCB_2317 [hupT]
- SMCB_2317 [hupT] -| SMCB_2314 [hupR] (phosphorylation)
- the complex of SMCB_1573 [pilJ] + SMCB_1572 [chpA] + SMCB_1574 [pilI] -> SMCB_1576 [pilG]; SMCB_1575 [pilH] (phosphorylation)
- the complex of SMCB_0248 [cheA] + mcp + cheW -> cheY3-1/SMCB_0249 [cheY]/SMCB_2162 [cheY]; cheB; SMCB_1724 [cheV] (phosphorylation)
- cheB -| mcp (demethylation)
- SMCB_0247 [cheR] -> mcp (methylation)
- Succinate/Fumarate is linked to SMCB_2274 [dctS] (relation type not given)
- SMCB_2274 [dctS] -> SMCB_2273 [dctR] (phosphorylation)
- SMCB_0185 [algZ] -> SMCB_0171 [algR] (phosphorylation)
- SMCB_0384 [flgM] -| SMCB_0382 [fliA]

Genes:
- SMCB_1137: signal transduction histidine kinase [K07636; EC 2.7.13.3]
- SMCB_1138: response regulators consisting of a CheY-like receiver domain and a winged-helix DNA-binding domain [K07657]
- SMCB_1460: response regulators consisting of a CheY-like receiver domain and a winged-helix DNA-binding domain [K07658]
- SMCB_0234: alkaline phosphatase [K01077; EC 3.1.3.1]
- SMCB_1124: ABC-type phosphate transport system, periplasmic component [K02040]
- SMCB_1143: ABC-type phosphate transport system, periplasmic component [K02040]
- SMCB_0416: signal transduction histidine kinase [K07638; EC 2.7.13.3]
- ompR (SMCB_0417): response regulators consisting of a CheY-like receiver domain and a winged-helix DNA-binding domain [K07659]
- SMCB_1680: trypsin-like serine protease, typically periplasmic, contain C-terminal PDZ domain [K04771; EC 3.4.21.107]
- SMCB_2192: hypothetical protein [K02403]
- SMCB_2191: hypothetical protein [K02402]
- fliC (SMCB_1239): flagellin and related hook-associated protein [K02406]
- SMCB_1241: flagellin and related hook-associated protein [K02406]
- SMCB_0382: DNA-directed RNA polymerase specialized sigma subunit [K02405]
- SMCB_0374: flagellar motor component [K02556]
- SMCB_0276: flagellar motor component [K02556]
- SMCB_0846: signal transduction histidine kinase [K07649; EC 2.7.13.3]
- SMCB_0847: response regulators consisting of a CheY-like receiver domain and a winged-helix DNA-binding domain [K07774]
- SMCB_1919: uncharacterized protein conserved in bacteria [K07793]
- SMCB_0850: uncharacterized protein conserved in bacteria [K07793]
- SMCB_0158: uncharacterized protein conserved in bacteria [K07793]
- SMCB_0924: uncharacterized protein conserved in bacteria [K07793]
- SMCB_0849: hypothetical protein [K07794]
- SMCB_1920: hypothetical protein [K07794]
- SMCB_0925: hypothetical protein [K07794]
- tctC (SMCB_0848): uncharacterized protein conserved in bacteria [K07795]
- SMCB_1921: uncharacterized protein conserved in bacteria [K07795]
- dnaA (SMCB_0001): ATPase involved in DNA replication initiation [K02313]
- SMCB_1634: citrate lyase beta subunit [K01644; EC 4.1.3.34]
- SMCB_0185: predicted signal transduction protein with a C-terminal ATPase domain [K08082; EC 2.7.13.3]
- SMCB_0171: response regulator of the LytR/AlgR family [K08083]
- SMCB_0097: signal transduction histidine kinase, nitrate/nitrite-specific [K07673; EC 2.7.13.3]
- SMCB_0096: response regulator containing a CheY-like receiver domain and an HTH DNA-binding domain [K07684]
- SMCB_0091: nitrate reductase alpha subunit [K00370; EC 1.7.5.1, 1.7.99.-]
- narH (SMCB_0090): nitrate reductase beta subunit [K00371; EC 1.7.5.1, 1.7.99.-]
- SMCB_0088: nitrate reductase gamma subunit [K00374; EC 1.7.5.1, 1.7.99.-]
- SMCB_0089: nitrate reductase delta subunit [K00373]
- SMCB_0252: response regulator containing a CheY-like receiver domain and an HTH DNA-binding domain [K07689]
- SMCB_1468: signal transduction histidine kinase [K07679; EC 2.7.13.3]
- SMCB_1509: fatty acid desaturase [K10255; EC 1.14.19.23, 1.14.19.45]
- SMCB_1122: UTP:GlnB uridylyltransferase [K00990; EC 2.7.7.59]
- SMCB_1496: nitrogen regulatory protein PII [K04751]
- SMCB_0182: signal transduction histidine kinase, nitrogen specific [K07708; EC 2.7.13.3]
- SMCB_0183: response regulator containing CheY-like receiver, AAA-type ATPase, and DNA-binding domains [K07712]
- SMCB_2224: glutamine synthetase [K01915; EC 6.3.1.2]
- SMCB_0180: glutamine synthetase [K01915; EC 6.3.1.2]
- SMCB_1979: signal transduction histidine kinase involved in nitrogen fixation and metabolism regulation [K13598; EC 2.7.13.3]
- SMCB_1978: response regulator containing CheY-like receiver, AAA-type ATPase, and DNA-binding domains [K13599]
- SMCB_1608: acetyl-CoA acetyltransferase [K00626; EC 2.3.1.9]
- SMCB_1088: acetyl-CoA acetyltransferase [K00626; EC 2.3.1.9]
- SMCB_1763: acetyl-CoA acetyltransferase [K00626; EC 2.3.1.9]
- SMCB_1784: acetyl-CoA acetyltransferase [K00626; EC 2.3.1.9]
- atoB (SMCB_1455): acetyl-CoA acetyltransferase [K00626; EC 2.3.1.9]
- paaJ (SMCB_0809): acetyl-CoA acetyltransferase [K00626; EC 2.3.1.9]
- SMCB_1467: signal transduction histidine kinase [K02668; EC 2.7.13.3]
- SMCB_1470: response regulator containing CheY-like receiver, AAA-type ATPase, and DNA-binding domains [K02667]
- SMCB_2182: DNA-directed RNA polymerase specialized sigma subunit, sigma54 homolog [K03092]
- SMCB_0475: Tfp pilus assembly protein, major pilin PilA [K02650]
- SMCB_2315: Ni,Fe-hydrogenase I small subunit [K23548; EC 1.12.99.6]
- SMCB_2316: Ni,Fe-hydrogenase I large subunit [K23549; EC 1.12.99.6]
- SMCB_2317: signal transduction histidine kinase [K19661; EC 2.7.13.3]
- SMCB_2314: response regulator containing CheY-like receiver, AAA-type ATPase, and DNA-binding domains [K19641]
- SMCB_0247: methylase of chemotaxis methyl-accepting protein [K00575; EC 2.1.1.80]
- mcp (SMCB_1809): methyl-accepting chemotaxis protein [K03406]
- cheW (SMCB_1811): chemotaxis signal transduction protein [K03408]
- SMCB_0248: chemotaxis protein histidine kinase and related kinase [K03407; EC 2.7.13.3]
- cheY3-1 (SMCB_0376): CheY-like receiver protein [K03413]
- SMCB_0249: CheY-like receiver protein [K03413]
- SMCB_2162: CheY-like receiver protein [K03413]
- cheB (SMCB_0245): chemotaxis response regulator containing a CheY-like receiver domain and a methylesterase domain [K03412; EC 3.1.1.61, 3.5.1.44]
- SMCB_1724: chemotaxis signal transduction protein [K03415]
- SMCB_1573: methyl-accepting chemotaxis protein [K02660]
- SMCB_1574: chemotaxis signal transduction protein [K02659]
- SMCB_1572: chemotaxis protein histidine kinase and related kinase [K06596]
- SMCB_1576: CheY-like receiver protein [K02657]
- SMCB_1575: CheY-like receiver protein [K02658]
- SMCB_2274: PAS/PAC domain protein [K11711; EC 2.7.13.3]
- SMCB_2273: response regulator [K11712]
- SMCB_1377: cAMP-binding protein - catabolite gene activator and regulatory subunit of cAMP-dependent protein kinase [K10914]
- hoxI (SMCB_1163): cAMP-binding protein - catabolite gene activator and regulatory subunit of cAMP-dependent protein kinase [K10914]
- SMCB_2067: cAMP-binding protein - catabolite gene activator and regulatory subunit of cAMP-dependent protein kinase [K10914]
- SMCB_1531: rieske Fe-S protein [K00411; EC 7.1.1.8]
- SMCB_1530: cytochrome b subunit of the bc complex [K00412]
- SMCB_1529: cytochrome c1 [K00413]
- SMCB_1060: cytochrome c551/c552 [K08738]
- SMCB_1218: Cbb3-type cytochrome oxidase, subunit 1 [K00404; EC 7.1.1.9]
- SMCB_1217: Cbb3-type cytochrome oxidase, cytochrome c subunit [K00405]
- SMCB_1216: Cbb3-type cytochrome oxidase, subunit 3 [K00407]
- SMCB_1215: cytochrome c, mono- and diheme variants [K00406]
- SMCB_1339: cytochrome bd-type quinol oxidase, subunit 1 [K00425; EC 7.1.1.7]
- SMCB_1340: cytochrome bd-type quinol oxidase, subunit 2 [K00426; EC 7.1.1.7]
- SMCB_0341: outer membrane protein [K12340]
- SMCB_1968: signal transduction histidine kinase [K20974; EC 2.7.13.3]
- SMCB_0384: negative regulator of flagellin synthesis [K02398]
